Cellular respiration > oxidative phosphorylation > NADH dehydrogenase complex > non-core modules > component NDUFC2
Ceratophyllum demersum, MapMan bin assignment (PLAZA 5.0)

Identifier: 2.4.1.4.7
Parent bin: Cellular respiration > oxidative phosphorylation > NADH dehydrogenase complex > non-core modules

Genes assigned to this bin (1):
- CDE12G0557
